Organism: Paraflavitalea soli 5GH32-13, genome GCF_003555545.1 (Bacteroidota); 8 of 12 orthologous groups of one pathway present.

- MoaA, GTP 3',8-cyclase MoaA (COG2896; EC 4.1.99.22): D3H65_RS04635 (WP_119049146.1, 326 aa)
  GTP + AH2 + S-adenosyl-L-methionine = (8S)-3',8-cyclo-7,8-dihydroguanosine 5'-triphosphate + 5'-deoxyadenosine + L-methionine + A + H(+)
- MoaC, Molybdenum cofactor biosynthesis enzyme MoaC (COG0315; EC 4.6.1.17): D3H65_RS04665 (WP_119049151.1, 302 aa)
  (8S)-3',8-cyclo-7,8-dihydroguanosine 5'-triphosphate = cyclic pyranopterin phosphate + diphosphate
- MoaE, Molybdopterin synthase catalytic subunit MoaE (COG0314; EC 2.8.1.12): D3H65_RS04660 (WP_119049150.1, 146 aa)
  2 [molybdopterin-synthase sulfur-carrier protein]-C-terminal-Gly-aminoethanethioate + cyclic pyranopterin phosphate + H2O = molybdopterin + 2 [molybdopterin-synthase sulfur-carrier protein]-C-terminal Gly-Gly + 2 H(+)
- MoaD, Molybdopterin synthase sulfur carrier subunit MoaD (COG1977; EC 2.8.1.12): D3H65_RS04655 (WP_119049149.1, 77 aa), D3H65_RS28990 (WP_119053648.1, 92 aa)
  2 [molybdopterin-synthase sulfur-carrier protein]-C-terminal-Gly-aminoethanethioate + cyclic pyranopterin phosphate + H2O = molybdopterin + 2 [molybdopterin-synthase sulfur-carrier protein]-C-terminal Gly-Gly + 2 H(+)
- MobA, Molybdopterin-guanine dinucleotide biosynthesis protein A (COG0746; EC 2.7.7.77): D3H65_RS04710 (WP_119049159.1, 193 aa)
  Mo-molybdopterin + GTP + H(+) = Mo-molybdopterin guanine dinucleotide + diphosphate
- ThiF, Molybdopterin biosynthesis adenylyltransferase (COG0476; EC 2.7.7.80): D3H65_RS28995 (WP_119053649.1, 387 aa)
  [molybdopterin-synthase sulfur-carrier protein]-C-terminal Gly-Gly + ATP + H(+) = [molybdopterin-synthase sulfur-carrier protein]-C-terminal Gly-Gly-AMP + diphosphate
- MoeA, Molybdopterin Mo-transferase (COG0303; EC 2.10.1.1): D3H65_RS04645 (WP_245999680.1, 404 aa)
  adenylyl-molybdopterin + molybdate = Mo-molybdopterin + AMP + H(+)
- MoaB, Molybdopterin adenylyltransferase MoaB/MogA (COG0521; EC 2.7.7.75): D3H65_RS04665 (WP_119049151.1, 302 aa)
  molybdopterin + ATP + H(+) = adenylyl-molybdopterin + diphosphate
Not found in this genome: ModA (COG0725), ModB (COG4149), ModC (COG4148), MobB (COG1763)

Pathway or system: Molybdopterin biosynthesis.
